Siroheme biosynthesis in Pseudomonas paraeruginosa

Class: Porphyrin-containing compound metabolism. Proteins placed by automatic annotation (unreviewed entries).

Sub-pathway: precorrin-2 from uroporphyrinogen III
Step 1 of 1: uroporphyrinogen-III C-methyltransferase (EC 2.1.1.107); sirohydrochlorin ferrochelatase (EC 4.99.1.4); precorrin-2 dehydrogenase (EC 1.3.1.76). Genes: cysG (CSB93_3863, A0A2R3J0T1)
  uroporphyrinogen III + 2 S-adenosyl-L-methionine = precorrin-2 + 2 S-adenosyl-L-homocysteine + H(+) [RHEA:32459]
  siroheme + 2 H(+) = sirohydrochlorin + Fe(2+) [RHEA:24360]
  precorrin-2 + NAD(+) = sirohydrochlorin + NADH + 2 H(+) [RHEA:15613]

Not placed at a step:
Other members. Genes: nirE (CSB93_1804, A0A2R3IS47), CSB93_4867 (A0A2R3IYT6)
